Organism: Desulforamulus reducens MI-1. Proteins placed by automatic annotation (unreviewed entries).

Sub-pathway: phenylpyruvate from prephenate
Step 1 of 1: prephenate dehydratase (EC 4.2.1.51); chorismate mutase (EC 5.4.99.5). Genes: Dred_0783 (A4J2L8)
  prephenate + H(+) = 3-phenylpyruvate + CO2 + H2O [RHEA:21648]
  chorismate = prephenate [RHEA:13897]

Pathway: L-phenylalanine biosynthesis (amino-acid biosynthesis) in Desulforamulus reducens MI-1.
